AGORA2 Dorea longicatena ERR2221271: Peptide metabolism
Organism: Dorea longicatena ERR2221271
18 reactions and 6 genes.

- L-alanyl-L-aspartate + H2O <-> L-alanine + L-aspartate in the cytosol. Hydrolysis of L-alanyl-L-aspartate (EC 3.4.11.23), encoded by (ERR2221271.contigs.RAST.CDS.714 or ERR2221271.contigs.RAST.CDS.2437) or (ERR2221271.contigs.RAST.CDS.459 or ERR2221271.contigs.RAST.CDS.2122) or (ERR2221271.contigs.RAST.CDS.2864 or ERR2221271.contigs.RAST.CDS.818). MetaNetX MNXR63966.
- L-alanyl-L-glutamine + H2O <-> L-alanine + L-glutamine in the cytosol. Hydrolysis of L-alanyl-L-glutamine (EC 3.4.11.23), encoded by (ERR2221271.contigs.RAST.CDS.2437 or ERR2221271.contigs.RAST.CDS.714) or (ERR2221271.contigs.RAST.CDS.459 or ERR2221271.contigs.RAST.CDS.2122) or (ERR2221271.contigs.RAST.CDS.818 or ERR2221271.contigs.RAST.CDS.2864). MetaNetX MNXR63967.
- L-alanyl-L-glutamate + H2O <-> L-alanine + L-glutamate in the cytosol. Hydrolysis of L-alanyl-L-glutamate (EC 3.4.11.23), encoded by (ERR2221271.contigs.RAST.CDS.714 or ERR2221271.contigs.RAST.CDS.2437) or (ERR2221271.contigs.RAST.CDS.459 or ERR2221271.contigs.RAST.CDS.2122) or (ERR2221271.contigs.RAST.CDS.2864 or ERR2221271.contigs.RAST.CDS.818). MetaNetX MNXR46338.
- L-alanylglycine + H2O <-> L-alanine + Glycine in the cytosol. Hydrolysis of L-alanylglycine (EC 3.4.11.23), encoded by (ERR2221271.contigs.RAST.CDS.714 or ERR2221271.contigs.RAST.CDS.2437) or (ERR2221271.contigs.RAST.CDS.2122 or ERR2221271.contigs.RAST.CDS.459) or (ERR2221271.contigs.RAST.CDS.818 or ERR2221271.contigs.RAST.CDS.2864). MetaNetX MNXR63968.
- L-alanyl-L-histidine + H2O <-> L-alanine + L-histidine in the cytosol. Hydrolysis of L-alanyl-L-histidine (EC 3.4.11.23), encoded by (ERR2221271.contigs.RAST.CDS.2437 or ERR2221271.contigs.RAST.CDS.714) or (ERR2221271.contigs.RAST.CDS.2122 or ERR2221271.contigs.RAST.CDS.459) or (ERR2221271.contigs.RAST.CDS.2864 or ERR2221271.contigs.RAST.CDS.818). MetaNetX MNXR63969.
- L-alanyl-L-leucine + H2O <-> L-alanine + L-leucine in the cytosol. Hydrolysis of L-alanyl-L-leucine (EC 3.4.11.23), encoded by (ERR2221271.contigs.RAST.CDS.2437 or ERR2221271.contigs.RAST.CDS.714) or (ERR2221271.contigs.RAST.CDS.459 or ERR2221271.contigs.RAST.CDS.2122) or (ERR2221271.contigs.RAST.CDS.2864 or ERR2221271.contigs.RAST.CDS.818). MetaNetX MNXR14387.
- L-alanyl-L-threonine + H2O <-> L-alanine + L-threonine in the cytosol. Hydrolysis of L-alanyl-L-threonine (EC 3.4.11.23), encoded by (ERR2221271.contigs.RAST.CDS.2437 or ERR2221271.contigs.RAST.CDS.714) or (ERR2221271.contigs.RAST.CDS.2122 or ERR2221271.contigs.RAST.CDS.459) or (ERR2221271.contigs.RAST.CDS.818 or ERR2221271.contigs.RAST.CDS.2864). MetaNetX MNXR80879.
- H2O + L-methionyl-L-alanine <-> L-alanine + L-methionine in the cytosol. Hydrolysis of L-methionyl-L-alanine (EC 3.4.11.23), encoded by (ERR2221271.contigs.RAST.CDS.714 or ERR2221271.contigs.RAST.CDS.2437) or (ERR2221271.contigs.RAST.CDS.2122 or ERR2221271.contigs.RAST.CDS.459) or (ERR2221271.contigs.RAST.CDS.2864 or ERR2221271.contigs.RAST.CDS.818). MetaNetX MNXR80876.
- Glycyl-L-methionine + H2O <-> Glycine + L-methionine in the cytosol. Hydrolysis of Glycyl-L-methionine (EC 3.4.11.23), encoded by (ERR2221271.contigs.RAST.CDS.2437 or ERR2221271.contigs.RAST.CDS.714) or (ERR2221271.contigs.RAST.CDS.2122 or ERR2221271.contigs.RAST.CDS.459) or (ERR2221271.contigs.RAST.CDS.818 or ERR2221271.contigs.RAST.CDS.2864). MetaNetX MNXR63965.
- Glycyl-L-asparagine + H2O <-> L-asparagine + Glycine in the cytosol. Hydrolysis of Glycyl-L-asparagine (EC 3.4.11.23), encoded by (ERR2221271.contigs.RAST.CDS.2437 or ERR2221271.contigs.RAST.CDS.714) or (ERR2221271.contigs.RAST.CDS.459 or ERR2221271.contigs.RAST.CDS.2122) or (ERR2221271.contigs.RAST.CDS.818 or ERR2221271.contigs.RAST.CDS.2864). MetaNetX MNXR63971.
- Glycyl-L-aspartate + H2O <-> L-aspartate + Glycine in the cytosol. Hydrolysis of Glycyl-L-aspartate (EC 3.4.11.23), encoded by (ERR2221271.contigs.RAST.CDS.2437 or ERR2221271.contigs.RAST.CDS.714) or (ERR2221271.contigs.RAST.CDS.459 or ERR2221271.contigs.RAST.CDS.2122) or (ERR2221271.contigs.RAST.CDS.818 or ERR2221271.contigs.RAST.CDS.2864). MetaNetX MNXR63975.
- Glycyl-L-glutamine + H2O <-> L-glutamine + Glycine in the cytosol. Hydrolysis of Glycyl-L-glutamine (EC 3.4.11.23), encoded by (ERR2221271.contigs.RAST.CDS.714 or ERR2221271.contigs.RAST.CDS.2437) or (ERR2221271.contigs.RAST.CDS.2122 or ERR2221271.contigs.RAST.CDS.459) or (ERR2221271.contigs.RAST.CDS.2864 or ERR2221271.contigs.RAST.CDS.818). MetaNetX MNXR63972.
- Glycyl-L-glutamate + H2O <-> L-glutamate + Glycine in the cytosol. Hydrolysis of Glycyl-L-glutamate (EC 3.4.11.23), encoded by (ERR2221271.contigs.RAST.CDS.2437 or ERR2221271.contigs.RAST.CDS.714) or (ERR2221271.contigs.RAST.CDS.2122 or ERR2221271.contigs.RAST.CDS.459) or (ERR2221271.contigs.RAST.CDS.2864 or ERR2221271.contigs.RAST.CDS.818). MetaNetX MNXR63973.
- Glycylleucine + H2O <-> Glycine + L-leucine in the cytosol. Hydrolysis of Glycylleucine (EC 3.4.11.2), encoded by (ERR2221271.contigs.RAST.CDS.2437 or ERR2221271.contigs.RAST.CDS.714) or (ERR2221271.contigs.RAST.CDS.459 or ERR2221271.contigs.RAST.CDS.2122) or (ERR2221271.contigs.RAST.CDS.2864 or ERR2221271.contigs.RAST.CDS.818). MetaNetX MNXR100349.
- Glycylphenylalanine + H2O <-> Glycine + L-phenylalanine in the cytosol. Hydrolysis of Glycylphenylalanine (EC 3.4.11.2), encoded by (ERR2221271.contigs.RAST.CDS.2437 or ERR2221271.contigs.RAST.CDS.714) or (ERR2221271.contigs.RAST.CDS.459 or ERR2221271.contigs.RAST.CDS.2122) or (ERR2221271.contigs.RAST.CDS.818 or ERR2221271.contigs.RAST.CDS.2864). MetaNetX MNXR100357.
- Glycylproline + H2O <-> Glycine + L-proline in the cytosol. Hydrolysis of Prolylglycine (EC 3.4.13.18), encoded by (ERR2221271.contigs.RAST.CDS.2437 or ERR2221271.contigs.RAST.CDS.714) or (ERR2221271.contigs.RAST.CDS.2122 or ERR2221271.contigs.RAST.CDS.459) or (ERR2221271.contigs.RAST.CDS.2864 or ERR2221271.contigs.RAST.CDS.818). MetaNetX MNXR100360.
- Glycyl-L-tyrosine + H2O <-> Glycine + L-tyrosine in the cytosol. Hydrolysis of Glycyl-L-tyrosine (EC 3.4.11.23), encoded by (ERR2221271.contigs.RAST.CDS.2437 or ERR2221271.contigs.RAST.CDS.714) or (ERR2221271.contigs.RAST.CDS.459 or ERR2221271.contigs.RAST.CDS.2122) or (ERR2221271.contigs.RAST.CDS.2864 or ERR2221271.contigs.RAST.CDS.818). MetaNetX MNXR29607.
- Gly-Cys + H2O -> L-cysteine + Glycine in the cytosol. Gly-Cys aminopeptidase, encoded by (ERR2221271.contigs.RAST.CDS.2437 or ERR2221271.contigs.RAST.CDS.714) or (ERR2221271.contigs.RAST.CDS.2122 or ERR2221271.contigs.RAST.CDS.459) or (ERR2221271.contigs.RAST.CDS.2864 or ERR2221271.contigs.RAST.CDS.818). MetaNetX MNXR29604.